Pathway: Glycerophospholipid metabolism - Salimicrobium sp. PL1-032A
KEGG pathway sapl00564
Organism: Salimicrobium sp. PL1-032A (Prokaryotes > Bacteria > Bacilli > Salimicrobium)
Genes are placed on KEGG's reference pathway by orthology. The organism may not use every step.
Only part of this genome's gene assignments is listed here.
Class: Metabolism > Lipid metabolism

## Reactions
sn-Glycerol 1-phosphate => Heptaprenylglyceryl phosphate. sn-Glycerol 1-phosphate + all-trans-Heptaprenyl diphosphate <=> Heptaprenylglyceryl phosphate + Diphosphate (R12699, EC 2.5.1.-). Catalysed by heptaprenylglyceryl phosphate synthase: U0355_12430.
CDP-diacylglycerol => Phosphatidylglycerophosphate. CDP-diacylglycerol + sn-Glycerol 3-phosphate <=> CMP + Phosphatidylglycerophosphate (R01801, EC 2.7.8.5). Catalysed by CDP-diacylglycerol---glycerol-3-phosphate 3-phosphatidyltransferase: pgsA (U0355_07515).
Phosphatidylglycerol => Cardiolipin. 2 Phosphatidylglycerol <=> Cardiolipin + Glycerol (R07390, EC 2.7.8.-). Catalysed by cardiolipin synthase A/B: cls (U0355_02680).
